Pathway: Folate biosynthesis - Bicyclus anynana (squinting bush brown)
KEGG pathway bany00790
Organism: Bicyclus anynana (squinting bush brown) (Eukaryotes > Animals > Insects > Lepidoptera)
Projected from a reference pathway through KEGG orthologs, so not all of it need apply to this organism.
Class: Metabolism > Metabolism of cofactors and vitamins

[Tetrahydrobiopterin biosynthesis, GTP => BH4 (module M00842, complete in this genome)]
1. GTP => Formamidopyrimidine nucleoside triphosphate. GTP + H2O <=> Formamidopyrimidine nucleoside triphosphate (R00428, EC 3.5.4.16). Catalysed by GTP cyclohydrolase IA: Pu (112056403).
2. Formamidopyrimidine nucleoside triphosphate => 2,5-Diaminopyrimidine nucleoside triphosphate. Formamidopyrimidine nucleoside triphosphate + H2O <=> 2,5-Diaminopyrimidine nucleoside triphosphate + Formate (R05046, EC 3.5.4.16). Catalysed by GTP cyclohydrolase IA: Pu.
3. 2,5-Diaminopyrimidine nucleoside triphosphate <=> 2,5-Diamino-6-(5'-triphosphoryl-3',4'-trihydroxy-2'-oxopentyl)-amino-4-oxopyrimidine (R05048, EC 3.5.4.16). Catalysed by GTP cyclohydrolase IA: Pu.
4. 2,5-Diamino-6-(5'-triphosphoryl-3',4'-trihydroxy-2'-oxopentyl)-amino-4-oxopyrimidine => 7,8-Dihydroneopterin 3'-triphosphate. 7,8-Dihydroneopterin 3'-triphosphate + H2O <=> 2,5-Diamino-6-(5'-triphosphoryl-3',4'-trihydroxy-2'-oxopentyl)-amino-4-oxopyrimidine (R04639, EC 3.5.4.16). Catalysed by GTP cyclohydrolase IA: Pu.
5. 7,8-Dihydroneopterin 3'-triphosphate => 6-Pyruvoyltetrahydropterin. 7,8-Dihydroneopterin 3'-triphosphate <=> 6-Pyruvoyltetrahydropterin + Triphosphate (R04286, EC 4.2.3.12). Catalysed by 6-pyruvoyltetrahydropterin/6-carboxytetrahydropterin synthase: purple (112053821).
6. 6-Pyruvoyltetrahydropterin => Tetrahydrobiopterin. Tetrahydrobiopterin + 2 NADP+ <=> 6-Pyruvoyltetrahydropterin + 2 NADPH + 2 H+ (R08208, EC 1.1.1.153). Catalysed by sepiapterin reductase: Sptr (112056263).

[Tetrahydrofolate biosynthesis, GTP => THF (module M00126, partly present)]
1. GTP => Formamidopyrimidine nucleoside triphosphate. Reaction R00428 (Pu), as in step 1 of module M00842.
2. Formamidopyrimidine nucleoside triphosphate => 2,5-Diaminopyrimidine nucleoside triphosphate. Reaction R05046 (Pu), as in step 2 of module M00842.
3. 2,5-Diaminopyrimidine nucleoside triphosphate => 2,5-Diamino-6-(5'-triphosphoryl-3',4'-trihydroxy-2'-oxopentyl)-amino-4-oxopyrimidine. Reaction R05048 (Pu), as in step 3 of module M00842.
4. 2,5-Diamino-6-(5'-triphosphoryl-3',4'-trihydroxy-2'-oxopentyl)-amino-4-oxopyrimidine => 7,8-Dihydroneopterin 3'-triphosphate. Reaction R04639 (Pu), as in step 4 of module M00842.
5. 7,8-Dihydroneopterin 3'-triphosphate => Dihydroneopterin phosphate. Reaction R04638. No gene is listed for this step.
6. Dihydroneopterin phosphate => 7,8-Dihydroneopterin. Reaction R04621. No gene is listed for this step.
- Alternative to steps 5-6: 7,8-Dihydroneopterin 3'-triphosphate => 7,8-Dihydroneopterin. 7,8-Dihydroneopterin 3'-triphosphate + 3 H2O <=> 7,8-Dihydroneopterin + 3 Orthophosphate (R04620, EC 3.1.3.1). Catalysed by alkaline phosphatase: 112045012, 112052490, 112052495, 112054408, 112055780, 112055781, 112057927.
7. 7,8-Dihydroneopterin => 6-(Hydroxymethyl)-7,8-dihydropterin. Reaction R03504. No gene is listed for this step.
8. 6-(Hydroxymethyl)-7,8-dihydropterin => 6-Hydroxymethyl-7,8-dihydropterin diphosphate. Reaction R03503. No gene is listed for this step.
9. From the product of step 7: 6-(Hydroxymethyl)-7,8-dihydropterin => Dihydropteroate. Reaction R03066. No gene is listed for this step.
10. From the product of step 8: 6-Hydroxymethyl-7,8-dihydropterin diphosphate => Dihydropteroate. Reaction R03067. No gene is listed for this step.
11. Dihydropteroate => Dihydrofolate. ATP + Dihydropteroate + L-Glutamate <=> ADP + Orthophosphate + Dihydrofolate (R02237, EC 6.3.2.17). Catalysed by folylpolyglutamate synthase: 112054594.
12. Dihydrofolate <=> Tetrahydrofolate. Tetrahydrofolate + NAD+ <=> Dihydrofolate + NADH + H+ (R00936, EC 1.5.1.3). Catalysed by dihydrofolate reductase: Dhfr (112051612). Alternatively: Tetrahydrofolate + NADP+ <=> Dihydrofolate + NADPH + H+ (R00939, EC 1.5.1.3). Catalysed by dihydrofolate reductase: Dhfr.

[Molybdenum cofactor biosynthesis, GTP => molybdenum cofactor (module M00880, partly present)]
1. GTP => (8S)-3',8-Cyclo-7,8-dihydroguanosine 5'-triphosphate. GTP + S-Adenosyl-L-methionine + Reduced acceptor <=> (8S)-3',8-Cyclo-7,8-dihydroguanosine 5'-triphosphate + 5'-Deoxyadenosine + L-Methionine + Acceptor (R09394, EC 4.1.99.22). Catalysed by GTP 3',8-cyclase: Mocs1 (112044140).
2. (8S)-3',8-Cyclo-7,8-dihydroguanosine 5'-triphosphate => Precursor Z. Reaction R11372. No gene is listed for this step.
3. Precursor Z => Molybdopterin. Precursor Z + 2 Thiocarboxy-[sulfur-carrier protein] <=> Molybdopterin + 2 Sulfur-carrier protein (R09395, EC 2.8.1.12). Catalysed by molybdopterin synthase catalytic subunit: Mocs2B (112054438).
4. Molybdopterin => Adenylated molybdopterin. ATP + Molybdopterin <=> Diphosphate + Adenylated molybdopterin (R09726, EC 2.7.7.75). Catalysed by gephyrin: cin (112049997).
5. Adenylated molybdopterin => Molybdoenzyme molybdenum cofactor. Adenylated molybdopterin + Molybdate <=> Molybdoenzyme molybdenum cofactor + AMP + H2O (R09735, EC 2.10.1.1). Catalysed by gephyrin: cin.

[Further reactions]
- 7,8-Dihydroneopterin 3'-triphosphate => 6-Carboxy-5,6,7,8-tetrahydropterin. 7,8-Dihydroneopterin 3'-triphosphate + H2O <=> 6-Carboxy-5,6,7,8-tetrahydropterin + Acetaldehyde + Triphosphate (R09959, EC 4.1.2.50). Catalysed by 6-pyruvoyltetrahydropterin/6-carboxytetrahydropterin synthase: purple.
- Dihydrofolate <=> Folate. Dihydrofolate + NAD+ <=> Folate + NADH + H+ (R02235, EC 1.5.1.3). Catalysed by dihydrofolate reductase: Dhfr.
- Folate => Tetrahydrofolate. Tetrahydrofolate + 2 NAD+ <=> Folate + 2 NADH + 2 H+ (R00937, EC 1.5.1.3). Catalysed by dihydrofolate reductase: Dhfr.
- Tetrahydrofolate <=> THF-L-glutamate. ATP + Tetrahydrofolate + L-Glutamate <=> ADP + Orthophosphate + THF-L-glutamate (R00942, EC 6.3.2.17). Catalysed by folylpolyglutamate synthase: 112054594.
- Folate => Tetrahydrofolate. Tetrahydrofolate + 2 NADP+ <=> Folate + 2 NADPH + 2 H+ (R00940, EC 1.5.1.3). Catalysed by dihydrofolate reductase: Dhfr.
- Dihydrofolate <=> Folate. Dihydrofolate + NADP+ <=> Folate + NADPH + H+ (R02236, EC 1.5.1.3). Catalysed by dihydrofolate reductase: Dhfr.
- 6-Pyruvoyltetrahydropterin => 6-Lactoyl-5,6,7,8-tetrahydropterin. 6-Lactoyl-5,6,7,8-tetrahydropterin + NADP+ <=> 6-Pyruvoyltetrahydropterin + NADPH + H+ (R04285, EC 1.1.1.184, 1.1.1.21). Catalysed by aldehyde reductase: 112057205; carbonyl reductase 1: 112048752, 112048754, 112048756, 112049359, 112049367, 112049400, 112049410, 112049505, 112050045, 112056203, 112056413.
- 6-Lactoyl-5,6,7,8-tetrahydropterin => Tetrahydrobiopterin. Tetrahydrobiopterin + NADP+ <=> 6-Lactoyl-5,6,7,8-tetrahydropterin + NADPH + H+ (R01813, EC 1.1.1.153). Catalysed by sepiapterin reductase: Sptr.
- Tetrahydrobiopterin => 4a-Hydroxytetrahydrobiopterin. L-Phenylalanine + Tetrahydrobiopterin + Oxygen <=> L-Tyrosine + 4a-Hydroxytetrahydrobiopterin (R07211, EC 1.14.16.1). Catalysed by phenylalanine-4-hydroxylase: 112050441.
- 4a-Hydroxytetrahydrobiopterin => Dihydrobiopterin. 4a-Hydroxytetrahydrobiopterin <=> Dihydrobiopterin + H2O (R04734, EC 4.2.1.96). Catalysed by 4a-hydroxytetrahydrobiopterin dehydratase: Pcd (112043533).
- Dihydrobiopterin <=> Tetrahydrobiopterin. Dihydrobiopterin + NADH + H+ <=> Tetrahydrobiopterin + NAD+ (R01793, EC 1.5.1.34). Catalysed by dihydropteridine reductase: Dhpr (112055399).
- Tetrahydrobiopterin => 4a-Hydroxytetrahydrobiopterin. L-Tyrosine + Tetrahydrobiopterin + Oxygen <=> 3,4-Dihydroxy-L-phenylalanine + 4a-Hydroxytetrahydrobiopterin (R07212, EC 1.14.16.2). Catalysed by tyrosine 3-monooxygenase: ple (112049720).
- Tetrahydrobiopterin => 4a-Hydroxytetrahydrobiopterin. L-Tryptophan + Tetrahydrobiopterin + Oxygen <=> 5-Hydroxy-L-tryptophan + 4a-Hydroxytetrahydrobiopterin (R07213, EC 1.14.16.4). Catalysed by tryptophan 5-monooxygenase: Trhn (112048662).
- Dihydrobiopterin <=> Tetrahydrobiopterin. Dihydrobiopterin + NADPH + H+ <=> Tetrahydrobiopterin + NADP+ (R01794, EC 1.5.1.34). Catalysed by dihydropteridine reductase: Dhpr.
- 7,8-Dihydrobiopterin => Tetrahydrobiopterin. Tetrahydrobiopterin + NADP+ <=> 7,8-Dihydrobiopterin + NADPH + H+ (R11765, EC 1.5.1.3). Catalysed by dihydrofolate reductase: Dhfr.
- Sepiapterin => 7,8-Dihydrobiopterin. 7,8-Dihydrobiopterin + NADP+ <=> Sepiapterin + NADPH + H+ (R02975, EC 1.1.1.153, 1.1.1.184). Catalysed by sepiapterin reductase: Sptr; carbonyl reductase 1: 112048752, 112048754, 112048756, 112049359, 112049367, 112049400, 112049410, 112049505, 112050045, 112056203, 112056413.
- 6-Pyruvoyltetrahydropterin => 6-(1'-Hydroxy-2'-oxopropyl)-tetrahydropterin. 6-(1'-Hydroxy-2'-oxopropyl)-tetrahydropterin + NADP+ <=> 6-Pyruvoyltetrahydropterin + NADPH + H+ (R11763, EC 1.1.1.153). Catalysed by sepiapterin reductase: Sptr.
- 6-(1'-Hydroxy-2'-oxopropyl)-tetrahydropterin => Tetrahydrobiopterin. Tetrahydrobiopterin + NADP+ <=> 6-(1'-Hydroxy-2'-oxopropyl)-tetrahydropterin + NADPH + H+ (R11764, EC 1.1.1.21). Catalysed by aldehyde reductase: 112057205.
- Molybdoenzyme molybdenum cofactor => Thio-molybdenum cofactor. Molybdoenzyme molybdenum cofactor + L-Cysteine + Reduced acceptor + H+ <=> Thio-molybdenum cofactor + L-Alanine + H2O + Acceptor (R11583, EC 2.8.1.9). Catalysed by molybdenum cofactor sulfurtransferase: mal (112056437).
- THF-polyglutamate <=> THF-polyglutamate. ATP + THF-polyglutamate(n) + L-Glutamate <=> ADP + Orthophosphate + THF-polyglutamate(n+1) (R04241, EC 6.3.2.17). Catalysed by folylpolyglutamate synthase: 112054594.
- THF-polyglutamate => Tetrahydrofolate. THF-polyglutamate + (n-1) H2O <=> Tetrahydrofolate + (n-1) L-Glutamate (R04242, EC 3.4.19.9). Catalysed by gamma-glutamyl hydrolase: 112055583.

[Other genes on the map]
- 112044054: gamma-glutamyl hydrolase
- 112044916: gamma-glutamyl hydrolase

[Modules complete in this genome]
- Tetrahydrobiopterin biosynthesis, GTP => BH4 (M00842)
